# Ollier disease

Organism: Mus musculus
Source: Rat Genome Database disease ontology annotations
Evidence codes: ISO sequence orthology

A syndrome that is characterized by an asymmetric distribution of cartilagenous tumors, which may lead to skeletal deformities and limb-length discrepancy. This condition primarily affects the long bones and cartilage of the joints of the arms and legs, specifically the area where the shaft and head of a long bone meet.

Genes annotated directly (4):
- Idh1 (isocitrate dehydrogenase 1 (NADP+), soluble): ISO from CTD PMID:22057234; ISO from ClinVar PMID:25741868
- Idh2 (isocitrate dehydrogenase 2 (NADP+), mitochondrial): ISO from CTD PMID:22057234
- Kdm4c (lysine (K)-specific demethylase 4C): ISO from ClinVar PMID:25741868
- Ptpn11 (protein tyrosine phosphatase, non-receptor type 11): ISO from CTD PMID:20577567

Identifier: DOID:4624
Synonyms: chondrodysplasia with hemangioma; chondroplasia angiomatosis; dyschondrodysplasia with hemangiomas; dyschondroplasia; dyschondroplasia and cavernous hemangioma; enchondromatosis
Parent terms: is a syndrome; is a osteochondrodysplasia
